Type IVB secretion/DNA transfer system in Phyllobacterium zundukense Tri-48 RCAM 03910

Genome GCF_002764115.1 (Alphaproteobacteria); 1 of 7 orthologous groups present.

- DotG, Type IVB secretion/DNA transfer system protein DotG/IcmE, contains pentapeptide repeats (COG1357): BLM14_RS10810 (WP_237143538.1, 225 aa)
Not found in this genome: DotC (COG6034), DotD (COG6035), DotE (COG6036), DotF (COG6037), DotH (COG6038), DotN (COG6039)
